L-tryptophan biosynthesis in Papaver somniferum

Class: Amino-acid biosynthesis. Proteins placed by automatic annotation (unreviewed entries).

Sub-pathway: L-tryptophan from chorismate
Step 4 of 5: indole-3-glycerol-phosphate synthase (EC 4.1.1.48). Genes: C5167_038977 (A0A4Y7IE41), C5167_018976 (A0A4Y7ISS1), C5167_009620 (A0A4Y7K107)
  1-(2-carboxyphenylamino)-1-deoxy-D-ribulose 5-phosphate + H(+) = (1S,2R)-1-C-(indol-3-yl)glycerol 3-phosphate + CO2 + H2O [RHEA:23476]
Step 5 of 5: tryptophan synthase (EC 4.2.1.20). Genes: C5167_040366 (A0A4Y7IEU8), C5167_017426 (A0A4Y7IJC9), C5167_019243 (A0A4Y7ISY5), C5167_020706 (A0A4Y7IUB5), C5167_014820 (A0A4Y7J694), C5167_005681 (A0A4Y7JB82), C5167_006779 (A0A4Y7JEE6), C5167_022870 (A0A4Y7JMT3), C5167_024677 (A0A4Y7JQF2), C5167_025205 (A0A4Y7JU48), C5167_043058 (A0A4Y7L814)
  (1S,2R)-1-C-(indol-3-yl)glycerol 3-phosphate + L-serine = D-glyceraldehyde 3-phosphate + L-tryptophan + H2O [RHEA:10532]

Not placed at a step:
Other members. Genes: C5167_040253 (A0A4Y7IHX1), C5167_025133 (A0A4Y7JS48), C5167_002494 (A0A4Y7KY68), C5167_003691 (A0A4Y7L1Q5), C5167_003512 (A0A4Y7L3V3), C5167_047248 (A0A4Y7LG37), C5167_047166 (A0A4Y7LIC6)
